285080.3 (emmamglass/ProbioticsAndWomensHealth): Fatty acid biosynthesis
Organism: Cellulomonas septica
40 reactions and 25 genes.
The model file names no subsystems; reactions are grouped by the subsystem or pathway that their identifiers have in BiGG, VMH, KEGG or MetaCyc, so a group may be only a fragment of its pathway.
The model names genes by KEGG entries, such as celh:GXP71_14905. These are probably homologs, not this organism's own genes.

- R-3-hydroxypalmitoyl-acyl-carrierprotein- + NADP + 2 H+ ⇌ 3-oxohexadecanoyl-acp + NADPH in the cytosol. (3R)-3-Hydroxypalmitoyl-[acyl-carrier-protein]:NADP+ oxidoreductase (EC 1.1.1.100, 2.3.1.85, 2.3.1.86), encoded by celh:GXP71_14905 or ccn:H924_10500 or pacr:FXN63_25960 or dwd:DSCW_59070 or pacr:FXN63_23980 or celh:GXP71_13185 or sma:SAVERM_7259 or celh:GXP71_02820 or tsm:ASU32_09410 or bli:BL03119 or acry:AC20117_18355 or bac:BamMC406_3192 or dwd:DSCW_59060 or ast:Asulf_00050 or lpav:PLANPX_5117.
- Myristoyl-ACP + Malonyl-acyl-carrierprotein- ⇌ CO2 + 3-oxohexadecanoyl-acp + ACP in the cytosol. 3-oxoacyl-[acyl-carrier-protein] synthase (EC 2.3.1.179, 2.3.1.180, 2.3.1.41), encoded by ccn:H924_10500 or celh:GXP71_08255.
- Malonyl-CoA + ACP + H+ ⇌ Malonyl-acyl-carrierprotein- + CoA in the cytosol. FabD (EC 2.3.1.39, 2.3.1.85, 2.3.1.86), encoded by celh:GXP71_08240 or ccn:H924_10500.
- Acetyl-ACP + Malonyl-acyl-carrierprotein- ⇌ CO2 + Acetoacetyl-ACP + ACP in the cytosol. Acetoacetyl-[Acyl-Carrier Protein] Synthase (EC 2.3.1.179, 2.3.1.180, 2.3.1.41), encoded by ccn:H924_10500 or celh:GXP71_08255.
- (R)-3-Hydroxybutanoyl-[acyl-carrier protein] + NADP ⇌ Acetoacetyl-ACP + NADPH in the cytosol. (3R)-3-Hydroxybutanoyl-[acyl-carrier protein]:NADP+ oxidoreductase (EC 1.1.1.100, 2.3.1.85, 2.3.1.86), encoded by celh:GXP71_14905 or ccn:H924_10500 or pacr:FXN63_25960 or dwd:DSCW_59070 or pacr:FXN63_23980 or celh:GXP71_13185 or sma:SAVERM_7259 or celh:GXP71_02820 or tsm:ASU32_09410 or bli:BL03119 or acry:AC20117_18355 or bac:BamMC406_3192 or dwd:DSCW_59060 or ast:Asulf_00050 or lpav:PLANPX_5117.
- hexadecanoyl-acp + H+ + Malonyl-acyl-carrierprotein- ⇌ 3-Oxostearoyl-[acp] + CO2 + ACP in the cytosol. 3-Oxoacyl-[Acyl-Carrier-Protein] Synthase Homolog (EC 2.3.1.-, 2.3.1.179, 2.3.1.41), encoded by ccn:H924_10500 or celh:GXP71_08255.
- Dodecanoyl-ACP + Malonyl-acyl-carrierprotein- ⇌ CO2 + 3-oxotetradecanoyl-acp + ACP in the cytosol. Beta-Ketoacyl-Acp Synthetase (EC 2.3.1.179, 2.3.1.180, 2.3.1.41), encoded by ccn:H924_10500 or celh:GXP71_08255.
- HMA + NADP ⇌ 3-oxotetradecanoyl-acp + NADPH in the cytosol. 3-Oxo-Meristoyl-[Acyl-Carrier Protein] Reductase (EC 1.1.1.100, 2.3.1.85, 2.3.1.86), encoded by celh:GXP71_14905 or ccn:H924_10500 or pacr:FXN63_25960 or dwd:DSCW_59070 or pacr:FXN63_23980 or celh:GXP71_13185 or sma:SAVERM_7259 or celh:GXP71_02820 or tsm:ASU32_09410 or bli:BL03119 or acry:AC20117_18355 or bac:BamMC406_3192 or dwd:DSCW_59060 or ast:Asulf_00050 or lpav:PLANPX_5117.
- Decanoyl-ACP + Malonyl-acyl-carrierprotein- ⇌ CO2 + 3-oxododecanoyl-acp + ACP in the cytosol. 3-oxo-dodecanoyl-[acyl-carrier protein] synthase (EC 2.3.1.179, 2.3.1.180, 2.3.1.41), encoded by ccn:H924_10500 or celh:GXP71_08255.
- D-3-Hydroxydodecanoyl-[acp] + NADP ⇌ 3-oxododecanoyl-acp + NADPH in the cytosol. 3-Oxo-Dodecanoyl-[Acyl-Carrier Protein] Reductase (EC 1.1.1.100, 2.3.1.85, 2.3.1.86), encoded by celh:GXP71_14905 or ccn:H924_10500 or pacr:FXN63_25960 or dwd:DSCW_59070 or pacr:FXN63_23980 or celh:GXP71_13185 or sma:SAVERM_7259 or celh:GXP71_02820 or tsm:ASU32_09410 or bli:BL03119 or acry:AC20117_18355 or bac:BamMC406_3192 or dwd:DSCW_59060 or ast:Asulf_00050 or lpav:PLANPX_5117.
- Octanoyl-ACP + Malonyl-acyl-carrierprotein- ⇌ CO2 + 3-oxodecanoyl-acp + ACP in the cytosol. 3-oxo-decanoyl-[acyl-carrier protein] synthase (EC 2.3.1.179, 2.3.1.180, 2.3.1.41), encoded by ccn:H924_10500 or celh:GXP71_08255.
- (R)-3-Hydroxydecanoyl-[acyl-carrier protein] + NADP ⇌ 3-oxodecanoyl-acp + NADPH + H+ in the cytosol. (3R)-3-Hydroxydecanoyl-[acyl-carrier-protein]:NADP+ oxidoreductase (EC 1.1.1.100, 2.3.1.85, 2.3.1.86), encoded by celh:GXP71_14905 or ccn:H924_10500 or pacr:FXN63_25960 or dwd:DSCW_59070 or pacr:FXN63_23980 or celh:GXP71_13185 or sma:SAVERM_7259 or celh:GXP71_02820 or tsm:ASU32_09410 or bli:BL03119 or acry:AC20117_18355 or bac:BamMC406_3192 or dwd:DSCW_59060 or ast:Asulf_00050 or lpav:PLANPX_5117.
- Acetyl-CoA + ACP ⇌ CoA + Acetyl-ACP in the cytosol. 3-oxoacyl-[acyl-carrier-protein] synthase III, beta-ketoacyl-ACP synthase III / 3-ketoacyl-acyl carrier protein synthase III (KAS III) (EC 2.3.1.179, 2.3.1.180, 2.3.1.38), encoded by ccn:H924_10500.
- Butyryl-ACP + Malonyl-acyl-carrierprotein- ⇌ CO2 + 3-Oxohexanoyl-[acp] + ACP in the cytosol. 3-oxo-hexanoyl-[acyl-carrier protein] synthase (EC 2.3.1.179, 2.3.1.180, 2.3.1.41), encoded by ccn:H924_10500 or celh:GXP71_08255.
- D-3-Hydroxyhexanoyl-[acp] + NADP ⇌ 3-Oxohexanoyl-[acp] + NADPH in the cytosol. 3-Hydroxyhexanoyl-[Acyl-Carrier Protein] Reductase (EC 1.1.1.100, 2.3.1.85, 2.3.1.86), encoded by celh:GXP71_14905 or ccn:H924_10500 or pacr:FXN63_25960 or dwd:DSCW_59070 or pacr:FXN63_23980 or celh:GXP71_13185 or sma:SAVERM_7259 or celh:GXP71_02820 or tsm:ASU32_09410 or bli:BL03119 or acry:AC20117_18355 or bac:BamMC406_3192 or dwd:DSCW_59060 or ast:Asulf_00050 or lpav:PLANPX_5117.
- H+ + Hexanoyl-ACP + Malonyl-acyl-carrierprotein- ⇌ CO2 + 3-oxooctanoyl-acp + ACP in the cytosol. 3-oxo-octanoyl-[acyl-carrier protein] synthase (EC 2.3.1.179, 2.3.1.180, 2.3.1.41), encoded by ccn:H924_10500 or celh:GXP71_08255.
- (R)-3-Hydroxyoctanoyl-[acyl-carrier protein] + NADP ⇌ 3-oxooctanoyl-acp + NADPH + H+ in the cytosol. (3R)-3-Hydroxyoctanoyl-[acyl-carrier-protein]:NADP+ oxidoreductase (EC 1.1.1.100, 2.3.1.85, 2.3.1.86), encoded by celh:GXP71_14905 or ccn:H924_10500 or pacr:FXN63_25960 or dwd:DSCW_59070 or pacr:FXN63_23980 or celh:GXP71_13185 or sma:SAVERM_7259 or celh:GXP71_02820 or tsm:ASU32_09410 or bli:BL03119 or acry:AC20117_18355 or bac:BamMC406_3192 or dwd:DSCW_59060 or ast:Asulf_00050 or lpav:PLANPX_5117.
- Palmitate + ATP + CoA → PPi + AMP + H+ + Palmitoyl-CoA in the cytosol. Acyl-Coenzyme A Ligase (EC 6.2.1.3), encoded by celh:GXP71_04010 or celh:GXP71_07735 or celh:GXP71_01020 or celh:GXP71_02775.
- (R)-3-Hydroxyoctanoyl-[acyl-carrier protein] ⇌ (2E)-Octenoyl-[acp] + H2O in the cytosol. Fatty-Acid Synthase (EC 2.3.1.85, 2.3.1.86, 4.2.1.58), encoded by ccn:H924_10500 or ote:Oter_4016.
- Octanoyl-ACP + NAD ⇌ NADH + H+ + (2E)-Octenoyl-[acp] in the cytosol. Trans Oct-2-Enoyl-[Acp] Reductase (EC 1.3.1.9, 2.3.1.86), encoded by ccn:H924_10500 or aab:A4R43_12615.
- NADPH + H+ + (2E)-Octenoyl-[acp] ⇌ NADP + Octanoyl-ACP in the cytosol. Enoyl-[Acyl-Carrier-Protein] Reductase (Nadph) (N-C8:0) (EC 1.3.1.10, 1.3.1.39, 2.3.1.85), encoded by aab:A4R43_12615.
- HMA ⇌ (2E)-Tetradecenoyl-[acp] + H2O in the cytosol. Fatty-Acid Synthase (EC 2.3.1.85, 2.3.1.86, 4.2.1.59), encoded by ccn:H924_10500 or ote:Oter_4016.
- NAD + Myristoyl-ACP ⇌ NADH + 2 H+ + (2E)-Tetradecenoyl-[acp] in the cytosol. C-acyltransferase(decarboxylating, oxoacyl- and enoyl-reducing) (EC 1.3.1.9, 2.3.1.86), encoded by ccn:H924_10500 or aab:A4R43_12615.
- NADP + Myristoyl-ACP ⇌ NADPH + 2 H+ + (2E)-Tetradecenoyl-[acp] in the cytosol. C-acyltransferase(decarboxylating, oxoacyl- and enoyl-reducing and (EC 1.3.1.10, 2.3.1.85), encoded by aab:A4R43_12615.
- D-3-Hydroxyhexanoyl-[acp] ⇌ H2O + (2E)-Hexenoyl-[acp] in the cytosol. Fatty-Acid Synthase (EC 2.3.1.85, 2.3.1.86, 4.2.1.58), encoded by ccn:H924_10500 or ote:Oter_4016.
- Hexanoyl-ACP + NAD ⇌ (2E)-Hexenoyl-[acp] + NADH + H+ in the cytosol. Trans Hex-2-Enoyl-[Acp]-Reductase (EC 1.3.1.9, 2.3.1.86), encoded by ccn:H924_10500 or aab:A4R43_12615.
- NADPH + H+ + (2E)-Hexenoyl-[acp] ⇌ NADP + Hexanoyl-ACP in the cytosol. Enoyl-[Acyl-Carrier-Protein] Reductase (Nadph) (N-C6:0) (EC 1.3.1.10, 1.3.1.39, 2.3.1.85), encoded by aab:A4R43_12615.
- 2 H+ + R-3-hydroxypalmitoyl-acyl-carrierprotein- ⇌ H2O + (2E)-Hexadecenoyl-[acp] in the cytosol. Fatty-Acid Synthase (EC 2.3.1.85, 2.3.1.86, 4.2.1.61), encoded by ccn:H924_10500 or ote:Oter_4016.
- NAD + hexadecanoyl-acp ⇌ (2E)-Hexadecenoyl-[acp] + NADH + H+ in the cytosol. 2enoyl-acp reductase (c16:0) (EC 1.3.1.9, 2.3.1.86), encoded by ccn:H924_10500 or aab:A4R43_12615.
- NADPH + H+ + (2E)-Hexadecenoyl-[acp] ⇌ NADP + hexadecanoyl-acp in the cytosol. Hexadecanoyl-[Acyl-Carrier Protein:Malonyl-Coa (EC 1.3.1.10, 2.3.1.85), encoded by aab:A4R43_12615.
- (R)-3-Hydroxydecanoyl-[acyl-carrier protein] ⇌ H2O + H+ + (2E)-Decenoyl-[acp] in the cytosol. Fatty-Acid Synthase (EC 2.3.1.85, 2.3.1.86, 4.2.1.58), encoded by ccn:H924_10500 or ote:Oter_4016.
- Decanoyl-ACP + NAD ⇌ (2E)-Decenoyl-[acp] + NADH + 2 H+ in the cytosol. 2enoyl-acp reductase (c10:0) (EC 1.3.1.9, 2.3.1.86), encoded by ccn:H924_10500 or aab:A4R43_12615.
- NADPH + 2 H+ + (2E)-Decenoyl-[acp] ⇌ NADP + Decanoyl-ACP in the cytosol. Enoyl-[Acyl-Carrier-Protein] Reductase (Nadph) (N-C10:0) (EC 1.3.1.10, 2.3.1.85), encoded by aab:A4R43_12615.
- (R)-3-Hydroxybutanoyl-[acyl-carrier protein] ⇌ H2O + But-2-enoyl-[acyl-carrier protein] in the cytosol. Crotonoyl-[Acyl-Carrier-Protein] Hydratase (EC 4.2.1.58), encoded by ccn:H924_10500 or ote:Oter_4016.
- Butyryl-ACP + NAD ⇌ But-2-enoyl-[acyl-carrier protein] + NADH + 2 H+ in the cytosol. 2enoyl-acp reductase (c4:0) (EC 1.3.1.9, 2.3.1.86), encoded by ccn:H924_10500 or aab:A4R43_12615.
- NADPH + 2 H+ + But-2-enoyl-[acyl-carrier protein] ⇌ NADP + Butyryl-ACP in the cytosol. Enoyl-[Acyl-Carrier-Protein] Reductase (Nadph) (N-C4:0) (EC 1.3.1.10), encoded by aab:A4R43_12615.
- D-3-Hydroxydodecanoyl-[acp] ⇌ H2O + (2E)-Dodecenoyl-[acp] in the cytosol. Fatty-Acid Synthase (EC 2.3.1.85, 2.3.1.86, 4.2.1.58), encoded by ccn:H924_10500 or ote:Oter_4016.
- Dodecanoyl-ACP + NAD ⇌ (2E)-Dodecenoyl-[acp] + NADH + 2 H+ in the cytosol. Trans Dodec-2-Enoyl-[Acp] Reductase (EC 1.3.1.9, 2.3.1.86), encoded by ccn:H924_10500 or aab:A4R43_12615.
- NADPH + 2 H+ + (2E)-Dodecenoyl-[acp] ⇌ NADP + Dodecanoyl-ACP in the cytosol. Enoyl-[Acyl-Carrier-Protein] Reductase (Nadph) (N-C12:0) (EC 1.3.1.10, 1.3.1.39, 2.3.1.85), encoded by aab:A4R43_12615.
- ATP + Acetyl-CoA + H2CO3 → ADP + Phosphate + H+ + Malonyl-CoA in the cytosol. ACCOACr (EC 6.4.1.2), encoded by celh:GXP71_03135 or celh:GXP71_01600.